EMBL GEMs Roseivivax jejudonensis CECT 8625: Oxidative Phosphorylation
Organism: Roseivivax jejudonensis CECT 8625
15 reactions and 19 genes.
The model file names no subsystems; reactions are grouped by the subsystem or pathway that their identifiers have in BiGG, VMH, KEGG or MetaCyc, so a group may be only a fragment of its pathway.

1. Cytochrome oxidase bd (ubiquinol-8: 2 protons) (periplasm)
   2 H+ [cytosol] + 0.5 O2 [cytosol] + Ubiquinol-8 [cytosol] -> H2O [cytosol] + Ubiquinone-8 [cytosol] + 2 H+ [periplasm]
   Genes: WP_085791526.1 and WP_085791527.1

2. Glycerol-3-phosphate dehydrogenase (ubiquinone-8)
   Glycerol 3-phosphate + Ubiquinone-8 -> Dihydroxyacetone phosphate + Ubiquinol-8  (cytosol)
   Genes: WP_085792589.1

3. Glucose dehydrogenase (ubiquinone-8 as acceptor) (periplasm)
   Ubiquinone-8 [cytosol] + D-Glucose [periplasm] + H2O [periplasm] -> Ubiquinol-8 [cytosol] + D-Gluconate [periplasm] + H+ [periplasm]
   Genes: WP_085791017.1

4. L-Lactate dehydrogenase (ubiquinone), EC 1.1.2.3
   L-Lactate + Ubiquinone-8 -> Pyruvate + Ubiquinol-8  (cytosol)
   Genes: WP_085793499.1

5. L-Lactate dehydrogenase (menaquinone), EC 1.1.2.3
   L-Lactate + Menaquinone 8 -> Menaquinol 8 + Pyruvate  (cytosol)
   Genes: WP_085793499.1

6. NADH dehydrogenase (menaquinone-8 & 0 protons)
   H+ + Menaquinone 8 + Nicotinamide adenine dinucleotide - reduced -> Menaquinol 8 + Nicotinamide adenine dinucleotide  (cytosol)
   Genes: WP_085793123.1

7. NADPH Quinone Reductase (Ubiquinone-8)
   H+ + Nicotinamide adenine dinucleotide phosphate - reduced + Ubiquinone-8 -> Nicotinamide adenine dinucleotide phosphate + Ubiquinol-8  (cytosol)
   Genes: WP_085793607.1

8. NADPH Quinone Reductase (Menaquinone-8)
   H+ + Menaquinone 8 + Nicotinamide adenine dinucleotide phosphate - reduced -> Menaquinol 8 + Nicotinamide adenine dinucleotide phosphate  (cytosol)
   Genes: WP_085793123.1

9. NAD transhydrogenase, EC 1.6.1.3
   Nicotinamide adenine dinucleotide + Nicotinamide adenine dinucleotide phosphate - reduced -> Nicotinamide adenine dinucleotide - reduced + Nicotinamide adenine dinucleotide phosphate  (cytosol)
   Genes: WP_085791983.1 and WP_085791984.1

10. QRr
   H+ + Nicotinamide adenine dinucleotide phosphate - reduced + Ubiquinone -> Nicotinamide adenine dinucleotide phosphate + Ubiquinol  (cytosol)
   Genes: WP_085793606.1

11. NAD(P) transhydrogenase, EC 1.6.1.1
   Nicotinamide adenine dinucleotide - reduced [cytosol] + Nicotinamide adenine dinucleotide phosphate [cytosol] + 2 H+ [extracellular space] -> 2 H+ [cytosol] + Nicotinamide adenine dinucleotide [cytosol] + Nicotinamide adenine dinucleotide phosphate - reduced [cytosol]
   Genes: WP_085791983.1 and WP_085791984.1

12. NAD(P) transhydrogenase (periplasm), EC 1.6.1.1
   Nicotinamide adenine dinucleotide - reduced [cytosol] + Nicotinamide adenine dinucleotide phosphate [cytosol] + 2 H+ [periplasm] -> 2 H+ [cytosol] + Nicotinamide adenine dinucleotide [cytosol] + Nicotinamide adenine dinucleotide phosphate - reduced [cytosol]
   Genes: WP_085791983.1 and WP_085791984.1

13. Thioredoxin reductase (NADPH), EC 1.8.1.9
   H+ + Nicotinamide adenine dinucleotide phosphate - reduced + Oxidized thioredoxin -> Nicotinamide adenine dinucleotide phosphate + Reduced thioredoxin  (cytosol)
   Genes: WP_085790194.1 or WP_085790562.1 or WP_085792372.1 or WP_085792833.1 or (WP_085790194.1 and WP_085790705.1) or (WP_085790194.1 and WP_085792372.1)

14. CYO1a
   2 H+ [cytosol] + 2 Ferricytochrome c [cytosol] + Ubiquinol [cytosol] -> 2 H+ [extracellular space] + 2 Ferrocytochrome c C42H53FeN8O6S2 [cytosol] + Ubiquinone [cytosol]

15. CYO1b
   0.5 O2 + 2 Ferrocytochrome c C42H53FeN8O6S2 -> H2O + 2 Ferricytochrome c  (cytosol)
   Genes: WP_085791560.1 and WP_085792155.1 and WP_085792158.1 and WP_085792159.1

Genes: WP_085791560.1, WP_085792155.1, WP_085792158.1, WP_085792159.1, WP_085791526.1, WP_085791527.1, WP_085792589.1, WP_085791017.1, WP_085793499.1, WP_085793123.1, WP_085793607.1, WP_085791983.1, WP_085791984.1, WP_085793606.1, WP_085790194.1, WP_085790562.1, WP_085792372.1, WP_085792833.1, WP_085790705.1